Aminoacyl-tRNA synthetases in Kushneria marisflavi SW32

Genome GCF_002157205.1 (Gammaproteobacteria); 22 of 26 orthologous groups present.

- AlaS, Alanyl-tRNA synthetase (COG0013; EC 6.1.1.7): B9H00_RS03845 (WP_086899553.1, 868 aa)
  tRNA(Ala) + L-alanine + ATP = L-alanyl-tRNA(Ala) + AMP + diphosphate
- ArgS, Arginyl-tRNA synthetase (COG0018; EC 6.1.1.19): B9H00_RS12660 (WP_086900944.1, 561 aa)
  tRNA(Arg) + L-arginine + ATP = L-arginyl-tRNA(Arg) + AMP + diphosphate
- AspS, Aspartyl-tRNA synthetase (COG0173; EC 6.1.1.12): B9H00_RS00115 (WP_086898935.1, 592 aa)
  tRNA(Asp) + L-aspartate + ATP = L-aspartyl-tRNA(Asp) + AMP + diphosphate
- CysS, Cysteinyl-tRNA synthetase (COG0215; EC 6.1.1.16): B9H00_RS00710 (WP_086899035.1, 458 aa)
  tRNA(Cys) + L-cysteine + ATP = L-cysteinyl-tRNA(Cys) + AMP + diphosphate
- GatA, Asp-tRNAAsn/Glu-tRNAGln amidotransferase A subunit or related amidase (COG0154; EC 6.3.5.7): B9H00_RS05565 (WP_086899811.1, 570 aa), B9H00_RS07300 (WP_157663197.1, 394 aa), B9H00_RS07685 (WP_086900167.1, 485 aa), B9H00_RS11865 (WP_211329573.1, 454 aa), B9H00_RS14135 (WP_086901196.1, 493 aa), B9H00_RS15220 (WP_086901364.1, 483 aa)
  L-glutamyl-tRNA(Gln) + L-glutamine + ATP + H2O = L-glutaminyl-tRNA(Gln) + L-glutamate + ADP + phosphate + H(+)
- GatB, Asp-tRNAAsn/Glu-tRNAGln amidotransferase B subunit (COG0064): B9H00_RS15215 (WP_086901363.1, 484 aa)
- GatC, Asp-tRNAAsn/Glu-tRNAGln amidotransferase C subunit (COG0721): B9H00_RS15225 (WP_086901930.1, 95 aa)
- GlyS, Glycyl-tRNA synthetase beta subunit (COG0751; EC 6.1.1.14): B9H00_RS08115 (WP_236944393.1, 704 aa)
  tRNA(Gly) + glycine + ATP = glycyl-tRNA(Gly) + AMP + diphosphate
- GlyQ, Glycyl-tRNA synthetase alpha subunit (COG0752; EC 6.1.1.14): B9H00_RS08110 (WP_086900230.1, 320 aa)
  tRNA(Gly) + glycine + ATP = glycyl-tRNA(Gly) + AMP + diphosphate
- HisS, Histidyl-tRNA synthetase (COG0124; EC 6.1.1.21): B9H00_RS04865 (WP_086899693.1, 438 aa)
  tRNA(His) + L-histidine + ATP = L-histidyl-tRNA(His) + AMP + diphosphate + H(+)
- IleS, Isoleucyl-tRNA synthetase (COG0060; EC 6.1.1.5): B9H00_RS05275 (WP_086899763.1, 944 aa)
  tRNA(Ile) + L-isoleucine + ATP = L-isoleucyl-tRNA(Ile) + AMP + diphosphate
- LeuS, Leucyl-tRNA synthetase (COG0495; EC 6.1.1.4): B9H00_RS14815 (WP_086901299.1, 863 aa)
  tRNA(Leu) + L-leucine + ATP = L-leucyl-tRNA(Leu) + AMP + diphosphate
- LysU, Lysyl-tRNA synthetase (class II) (COG1190; EC 6.1.1.6): B9H00_RS12245 (WP_086900879.1, 505 aa)
  tRNA(Lys) + L-lysine + ATP = L-lysyl-tRNA(Lys) + AMP + diphosphate
- MetG, Methionyl-tRNA synthetase (COG0143; EC 6.1.1.10): B9H00_RS04150 (WP_086899605.1, 694 aa)
  tRNA(Met) + L-methionine + ATP = L-methionyl-tRNA(Met) + AMP + diphosphate
- PheS, Phenylalanyl-tRNA synthetase alpha subunit (COG0016; EC 6.1.1.20): B9H00_RS16585 (WP_086901592.1, 339 aa)
  tRNA(Phe) + L-phenylalanine + ATP = L-phenylalanyl-tRNA(Phe) + AMP + diphosphate + H(+)
- PheT, Phenylalanyl-tRNA synthetase beta subunit (COG0072; EC 6.1.1.20): B9H00_RS16590 (WP_086901593.1, 794 aa)
  tRNA(Phe) + L-phenylalanine + ATP = L-phenylalanyl-tRNA(Phe) + AMP + diphosphate + H(+)
- ProS, Prolyl-tRNA synthetase (COG0442; EC 6.1.1.15): B9H00_RS00740 (WP_086901623.1, 568 aa)
  tRNA(Pro) + L-proline + ATP = L-prolyl-tRNA(Pro) + AMP + diphosphate
- SerS, Seryl-tRNA synthetase (COG0172; EC 6.1.1.11): B9H00_RS01510 (WP_086899160.1, 426 aa)
  (1) tRNA(Ser) + L-serine + ATP = L-seryl-tRNA(Ser) + AMP + diphosphate + H(+). (2) tRNA(Sec) + L-serine + ATP = L-seryl-tRNA(Sec) + AMP + diphosphate + H(+)
- TrpS, Tryptophanyl-tRNA synthetase (COG0180; EC 6.1.1.2): B9H00_RS12380 (WP_086900901.1, 337 aa)
  tRNA(Trp) + L-tryptophan + ATP = L-tryptophyl-tRNA(Trp) + AMP + diphosphate + H(+)
- TyrS, Tyrosyl-tRNA synthetase (COG0162; EC 6.1.1.1): B9H00_RS11360 (WP_086900759.1, 401 aa)
  tRNA(Tyr) + L-tyrosine + ATP = L-tyrosyl-tRNA(Tyr) + AMP + diphosphate + H(+)
- ThrS, Threonyl-tRNA synthetase (COG0441; EC 6.1.1.3): B9H00_RS16565 (WP_086901590.1, 632 aa)
  tRNA(Thr) + L-threonine + ATP = L-threonyl-tRNA(Thr) + AMP + diphosphate + H(+)
- ValS, Valyl-tRNA synthetase (COG0525; EC 6.1.1.9): B9H00_RS05060 (WP_086899726.1, 947 aa)
  tRNA(Val) + L-valine + ATP = L-valyl-tRNA(Val) + AMP + diphosphate
Not found in this genome: AsnS (COG0017), GRS1 (COG0423), LysS (COG1384), SepRS (COG2024)
